AMP biosynthesis via de novo pathway in Desulfosporosinus meridiei DSM 13257

Class: Purine metabolism. Proteins placed by automatic annotation (unreviewed entries).

Sub-pathway: AMP from IMP
Step 1 of 2: adenylosuccinate synthase (EC 6.3.4.4). Genes: purA (Desmer_4628, J7J262)
  IMP + L-aspartate + GTP = N(6)-(1,2-dicarboxyethyl)-AMP + GDP + phosphate + 2 H(+) [RHEA:15753]
Step 2 of 2: adenylosuccinate lyase (EC 4.3.2.2). Genes: Desmer_0735 (J7ILV1), Desmer_4629 (J7IXE8)
  (2S)-2-[5-amino-1-(5-phospho-beta-D-ribosyl)imidazole-4-carboxamido]succinate = 5-amino-1-(5-phospho-beta-D-ribosyl)imidazole-4-carboxamide + fumarate [RHEA:23920]
  N(6)-(1,2-dicarboxyethyl)-AMP = fumarate + AMP [RHEA:16853]
